# Lipid metabolism > galactolipid and sulfolipid biosynthesis

Organism: Sorghum bicolor
Source: MapMan bin assignment (PLAZA 5.0)

Lipid metabolism > galactolipid and sulfolipid biosynthesis > phosphatidate phosphatase (2):
LOC8079103, LOC8061778

Lipid metabolism > galactolipid and sulfolipid biosynthesis > monogalactosyldiacylglycerol synthase (MGD) (3):
- LOC8084656 (probable monogalactosyldiacylglycerol synthase 3, chloroplastic)
- LOC8055993 (probable monogalactosyldiacylglycerol synthase 1, chloroplastic)
- LOC8055186 (probable monogalactosyldiacylglycerol synthase 2, chloroplastic)

Lipid metabolism > galactolipid and sulfolipid biosynthesis > digalactosyldiacylglycerol synthase (DGD) (5):
LOC110431775, LOC8064233, LOC8070659, LOC8077578, LOC8084949

Lipid metabolism > galactolipid and sulfolipid biosynthesis > galactolipid galactosyltransferase (SFR2) (1):
LOC110435588

Lipid metabolism > galactolipid and sulfolipid biosynthesis > plastidial UDP-glucose pyrophosphorylase (1):
- LOC8061795 (UTP--glucose-1-phosphate uridylyltransferase 3, chloroplastic)

Lipid metabolism > galactolipid and sulfolipid biosynthesis > UDP-sulfoquinovose synthase (1):
LOC8077955

Lipid metabolism > galactolipid and sulfolipid biosynthesis > UDP-sulfoquinovose:DAG sulfoquinovosyltransferase (3):
LOC8054289 LOC8054484 LOC8073325

Identifier: 5.3
Parent bin: Lipid metabolism
Child terms with annotated genes: Lipid metabolism > galactolipid and sulfolipid biosynthesis > phosphatidate phosphatase (2); Lipid metabolism > galactolipid and sulfolipid biosynthesis > monogalactosyldiacylglycerol synthase (MGD) (3); Lipid metabolism > galactolipid and sulfolipid biosynthesis > digalactosyldiacylglycerol synthase (DGD) (5); Lipid metabolism > galactolipid and sulfolipid biosynthesis > galactolipid galactosyltransferase (SFR2) (1); Lipid metabolism > galactolipid and sulfolipid biosynthesis > plastidial UDP-glucose pyrophosphorylase (1); Lipid metabolism > galactolipid and sulfolipid biosynthesis > UDP-sulfoquinovose synthase (1); Lipid metabolism > galactolipid and sulfolipid biosynthesis > UDP-sulfoquinovose:DAG sulfoquinovosyltransferase (3)
